Phagosome - Apis laboriosa (Himalayan honeybee)
KEGG pathway alab04145
Organism: Apis laboriosa (Himalayan honeybee) (Eukaryotes > Animals > Insects > Hymenoptera)
Derived from the reference map by orthology, which does not show that the pathway is active here.
Class: Cellular Processes > Transport and catabolism

Phagocytosis is the process of taking in relatively large particles by a cell, and is a central mechanism in the tissue remodeling, inflammation, and defense against infectious agents. A phagosome is formed when the specific receptors on the phagocyte surface recognize ligands on the particle surface. After formation, nascent phagosomes progressively acquire digestive characteristics. This maturation of phagosomes involves regulated interaction with the other membrane organelles, including recycling endosomes, late endosomes and lysosomes. The fusion of phagosomes and lysosomes releases toxic products that kill most bacteria and degrade them into fragments. However, some bacteria have strategies to escape the bactericidal mechanisms associated with phagocytosis and survive within host phagocytes.

## Interactions and regulation (reference wiring, genes placed by orthology)
- Rab5 binds Pi3K59F.
- The complex of Dhc64C group (Dhc64C, sw, Dlic, 122715437 [DYNC2H]) + Rab7 binds the complex of 122710875 [TUBA] group (122710875 [TUBA], 122713001 [TUBA], 122713030 [TUBA], 122713046 [TUBA], 122715665 [TUBA], 122718912 [TUBA], 122721034 [TUBA]) + 122711050 [TUBB] group (122711050 [TUBB], 122719766 [TUBB], 122719767 [TUBB], 122719768 [TUBB], 122719770 [TUBB]).
- 122710875 [TUBA] group binds 122711050 [TUBB] group.

## Genes
- Syx7 (122710294): syntaxin-7 [K08488]
- Dlic (122710768): cytoplasmic dynein 1 light intermediate chain 2 isoform X1 [K10416]
- 122710875: tubulin alpha-1C chain-like [K07374]
- Hrs (122711023): hepatocyte growth factor-regulated tyrosine kinase substrate [K12182]
- 122711042: vesicle-associated membrane protein 2 isoform X1 [K13504]
- Syb (122711048): synaptobrevin-1 [K13504]
- 122711050: tubulin beta chain-like [K07375]
- Atg8a (122711079): gamma-aminobutyric acid receptor-associated protein [K08341]
- Vps11 (122711091): vacuolar protein sorting-associated protein 11 homolog isoform X1 [K20179]
- 122711159: alkaline phosphatase-like [K01077; EC 3.1.3.1]
- lt (122711373): vacuolar protein sorting-associated protein 41 homolog isoform X1 [K20184]
- 122711443: calnexin-like isoform X1 [K08054]
- 122711489: putative mannose 6-phosphate receptor-like protein C530.09c isoform X1 [K10089]
- Calr (122711574): calreticulin [K08057]
- Uvrag (122711600): UV radiation resistance-associated gene protein [K21249]
- DCTN2-p50 (122712302): dynactin subunit 2 [K10424]
- Nos (122712365): nitric oxide synthase, salivary gland isoform X1 [K13240; EC 1.14.13.39]
- 122712371: cytoplasmic dynein 2 light intermediate chain 1 isoform X1 [K10417]
- robl (122712450): dynein light chain roadblock-type 2 isoform X1 [K10419]
- DCTN4-p62 (122712494): dynactin subunit 4 [K10426]
- 122712512: uncharacterized protein LOC122712512 [K08515]
- Mtl (122712555): ras-related C3 botulinum toxin substrate 1 [K04392]
- Lamp1 (122712567): lysosome-associated membrane glycoprotein 1 [K06528]
- 122712920: uncharacterized protein LOC122712920 [K03662]
- DCTN1-p150 (122712956): dynactin subunit 1 isoform X1 [K04648]
- 122713001: tubulin alpha-1 chain-like [K07374]
- 122713027: V-type proton ATPase subunit e 2-like [K02153]
- 122713030: tubulin alpha chain-like [K07374]
- 122713046: tubulin alpha chain-like [K07374]
- dsb (122713092): scavenger receptor class B member 1-like [K13885]
- Dlc90F (122713116): dynein light chain Tctex-type 1 [K10420]
- sw (122713135): cytoplasmic dynein 1 intermediate chain isoform X1 [K10415]
- Atg16 (122713166): autophagy-related protein 16 isoform X1 [K17890]
- Vha36-1 (122713215): V-type proton ATPase subunit D 1 [K02149]
- Vps39 (122713270): vam6/Vps39-like protein isoform X1 [K20183]
- 122713496: V-type proton ATPase catalytic subunit A [K02145; EC 7.1.2.2]
- Atg12 (122713666): autophagy protein 12-like isoform X1 [K08336]
- Arp1 (122713942): actin-related protein 1 [K16575]
- Vha55 (122713995): V-type proton ATPase subunit B [K02147]
- 122714056: oxysterol-binding protein-related protein 2 [K20174]
- fab1 (122714228): putative 1-phosphatidylinositol 3-phosphate 5-kinase isoform X1 [K00921; EC 2.7.1.150]
- Rac1 (122714437): ras-related protein Rac1 [K04392]
- Vha100-1 (122714442): V-type proton ATPase 116 kDa subunit a1 isoform X1 [K02154]
- Mon1 (122715028): vacuolar fusion protein MON1 homolog A [K20195]
- Atg6 (122715138): beclin-1-like protein isoform X1 [K08334]
- Vha44 (122715243): V-type proton ATPase subunit C [K02148]
- 122715301: actin beta/gamma 1 [K05692]
- 122715302: actin beta/gamma 1 [K05692]
- 122715303: actin beta/gamma 1 [K05692]
- 122715437: cytoplasmic dynein 2 heavy chain 1 [K10414]
- dor (122715592): vacuolar protein sorting-associated protein 18 homolog [K20181]
- 122715665: tubulin alpha-1 chain-like [K07374]
- Atg4a (122715800): cysteine protease ATG4B isoform X1 [K08342; EC 3.4.22.-]
- Atg3 (122715964): ubiquitin-like-conjugating enzyme ATG3 [K08343]
- 122716190: uncharacterized protein LOC122716190 [K13915; EC 3.2.1.17]
- Rab7 (122716218): ras-related protein Rab-7a isoform X1 [K07897; EC 3.6.5.2]
- Vha14-1 (122716220): V-type proton ATPase subunit F [K02151]
- 122716222: uncharacterized protein LOC122716222 [K10425]
- mys (122716437): integrin beta-PS isoform X1 [K05719]
- Sec22 (122716459): vesicle-trafficking protein SEC22b-B isoform X1 [K08517]
- Atg5 (122716464): autophagy protein 5 [K08339]
- superdeath (122716656): aminopeptidase N [K11140; EC 3.4.11.2]
- 122716657: aminopeptidase N-like [K11140; EC 3.4.11.2]
- 122716658: aminopeptidase N-like [K11140; EC 3.4.11.2]
- Vha100-2 (122716659): V-type proton ATPase 116 kDa subunit a1-like isoform X1 [K02154]
- Arp1 (122716691): actin-5C [K05692]
- Sec61alpha (122716931): protein transport protein Sec61 subunit alpha [K10956]
- 122716941: CD63 antigen-like [K06497]
- 122716942: CD63 antigen-like isoform X1 [K06497]
- Vamp7 (122717019): vesicle-associated membrane protein 7 [K08515]
- Rabex-5 (122717112): rab5 GDP/GTP exchange factor isoform X1 [K20131]
- 122717134: CD63 antigen-like [K06497]
- Ccz1 (122717171): vacuolar fusion protein CCZ1 homolog [K27045]
- Atg7 (122717223): ubiquitin-like modifier-activating enzyme atg7 isoform X1 [K08337]
- cathD (122717232): lysosomal aspartic protease [K01379; EC 3.4.23.5]
- 122717237: dynein light chain 2, cytoplasmic [K10418]
- 122717316: alkaline phosphatase 4-like [K01077; EC 3.1.3.1]
- 122717718: actin beta/gamma 1 [K05692]
- CtsL1 (122717735): cathepsin L [K01365; EC 3.4.22.15]
- Gapvd1 (122717748): GTPase-activating protein and VPS9 domain-containing protein 1 [K27566]
- Arp10 (122717928): actin-related protein 10 isoform X1 [K16576]
- Syx18 (122718041): syntaxin-18 [K08492]
- DCTN5-p25 (122718138): dynactin subunit 5 [K10427]
- Pi3K92E (122718194): phosphatidylinositol 4,5-bisphosphate 3-kinase catalytic subunit delta isoform isoform X1 [K00922; EC 2.7.1.153]
- Atg4b (122718214): cysteine protease ATG4D isoform X1 [K08342; EC 3.4.22.-]
- Rubicon (122718302): run domain Beclin-1-interacting and cysteine-rich domain-containing protein isoform X1 [K19330]
- Vps15 (122718446): phosphoinositide 3-kinase regulatory subunit 4 [K08333; EC 2.7.11.1]
- car (122718465): vacuolar protein sorting-associated protein 33A isoform X1 [K20182]
- Rab27 (122718597): ras-related protein Rab-27A [K07885]
- VhaSFD (122718652): V-type proton ATPase subunit H isoform X1 [K02144]
- Tsp (122718664): cartilage oligomeric matrix protein isoform X1 [K04659]
- Vha16 (122718730): V-type proton ATPase 16 kDa proteolipid subunit [K02155]
- 122718912: tubulin alpha-1 chain-like [K07374]
- VhaAC39-1 (122718946): V-type proton ATPase subunit d [K02146]
- 122718990: ras-like GTP-binding protein RhoL isoform X1 [K04392]
- Rab5 (122718998): ras-related protein Rab-5C [K07887, K07888]
- Pi3K59F (122719141): phosphatidylinositol 3-kinase catalytic subunit type 3 isoform X1 [K00914; EC 2.7.1.137]
- 122719477: integrin beta-PS-like isoform X1 [K05719]
- Pi3K21B (122719497): uncharacterized protein LOC122719497 isoform X1 [K02649]
- Vps16A (122719746): vacuolar protein sorting-associated protein 16 homolog isoform X1 [K20180]
- 122719766: tubulin beta chain-like [K07375]
- 122719767: tubulin beta-1 chain [K07375]
- 122719768: tubulin beta-1 chain-like [K07375]
- 122719770: tubulin beta chain [K07375]
- Vha13 (122720010): V-type proton ATPase subunit G [K02152]
- Vha26 (122720204): V-type proton ATPase subunit E [K02150]
- 122720516: microtubule-associated proteins 1A/1B light chain 3A-like [K10435]
- DCTN6-p27 (122720646): dynactin subunit 6 [K10428]
- 122720691: V-type proton ATPase 21 kDa proteolipid subunit-like [K03661]
- Dhc64C (122720783): dynein heavy chain, cytoplasmic isoform X1 [K10413]
- 122720828: CD63 antigen-like isoform X1 [K06497]
- 122720832: scavenger receptor class B, member 1 [K13885]
- shi (122720908): dynamin isoform X1 [K01528; EC 3.6.5.5]
- 122720915: alkaline phosphatase-like isoform X1 [K01077; EC 3.1.3.1]
- 122721034: tubulin alpha-1 chain [K07374]

## Compounds on the reference map, across all species
1-Phosphatidyl-1D-myo-inositol 3-phosphate

## Related pathways
- Lysosome biogenesis; Endocytosis; Efferocytosis; Toll-like receptor signaling pathway
